Tetrahydrofolate interconversion in Acetobacter aceti

Class: One-carbon metabolism. Proteins placed by automatic annotation (unreviewed entries).

Member: glycine hydroxymethyltransferase (EC 2.1.2.1); D-alanine 2-hydroxymethyltransferase (EC 2.1.2.7). Genes: glyA (A0U92_04580, A0A1U9KEG0), glyA (A0U92_13705, A0A1U9KIP0)
  (6R)-5,10-methylene-5,6,7,8-tetrahydrofolate + glycine + H2O = (6S)-5,6,7,8-tetrahydrofolate + L-serine [RHEA:15481]
  (6R)-5,10-methylene-5,6,7,8-tetrahydrofolate + D-alanine + H2O = 2-methylserine + (6S)-5,6,7,8-tetrahydrofolate [RHEA:10064]
Member: methenyltetrahydrofolate cyclohydrolase (EC 3.5.4.9); methylenetetrahydrofolate dehydrogenase (NADP(+)) (EC 1.5.1.5). Genes: folD (A0U92_00075, A0A1U9KC73), folD (A0U92_02425, A0A1U9KDD3)
  (6R)-5,10-methenyltetrahydrofolate + H2O = (6R)-10-formyltetrahydrofolate + H(+) [RHEA:23700]
  (6R)-5,10-methylene-5,6,7,8-tetrahydrofolate + NADP(+) = (6R)-5,10-methenyltetrahydrofolate + NADPH [RHEA:22812]
